AGORA2 Neisseria subflava NJ9703: Glycolysis/gluconeogenesis
Organism: Neisseria subflava NJ9703
26 reactions and 31 genes.
Reactions are grouped by the subsystem they have in other AGORA2 strains.

1. alcohol dehydrogenase (ethanol), EC 1.1.1.1, 1.1.1.71
   Ethanol + NAD+ <-> Acetaldehyde + H+ + NADH  (cytoplasm)
   Genes: g.2187.peg.982 or g.2187.peg.1468 or g.2187.peg.74 or g.2187.peg.1574 or g.2187.peg.982 or g.2187.peg.1468 or g.2187.peg.1574 or g.2187.peg.74
   Rhea 25293; KEGG R00754; MetaNetX MNXR95725

2. Aldehyde Dehydrogenase (Acetaldehyde, NAD), EC 1.2.1.3, 1.2.1.5
   Acetaldehyde + H2O + NAD+ -> Acetate + 2 H+ + NADH  (cytoplasm)
   Genes: g.2187.peg.1097
   Rhea 25297; KEGG R00710; MetaNetX MNXR95749

3. Acetyl Coenzyme A Synthetase, EC 6.2.1.1
   Acetate + ATP + CoA -> Acetyl-CoA + AMP + Diphosphate  (cytoplasm)
   Genes: 546268.4.peg.430
   Rhea 23179; KEGG R00235; MetaNetX MNXR95413

4. pyruvate dehydrogenase (dihydrolipoamide) reversible, EC 2.3.1.12
   S-Acetyldihydrolipoamide + CoA <-> Acetyl-CoA + dihydrolipoamide  (cytoplasm)
   Genes: g.2187.peg.573 or g.2187.peg.689
   MetaNetX MNXR55828

5. pyruvate dehydrogenase (dihydrolipoamide dehydrogenase), EC 1.8.1.4
   dihydrolipoamide + NAD+ -> H+ + lipoamide + NADH  (cytoplasm)
   Genes: g.2187.peg.747 or g.2187.peg.1036 or g.2187.peg.790
   MetaNetX MNXR55548

6. aldehyde dehydrogenase D glyceraldehyde NAD
   D-Glyceraldehyde + H2O + NAD+ -> D-glycerate + 2 H+ + NADH  (cytoplasm)
   Genes: g.2187.peg.1097

7. Enolase, EC 4.2.1.11
   D-Glycerate 2-phosphate <-> H2O + Phosphoenolpyruvate  (cytoplasm)
   Genes: 546268.4.1952_3.peg
   Rhea 10167; KEGG R00658; MetaNetX MNXR97932

8. Pyruvate Kinase, EC 2.7.1.40
   ADP + H+ + Phosphoenolpyruvate -> ATP + Pyruvate  (cytoplasm)
   Genes: 546268.4.1358_36.peg
   Rhea 18160; KEGG R00200; MetaNetX MNXR103371

9. L-Lactate Dehydrogenase, EC 1.1.1.27
   L-lactate + NAD+ <-> H+ + NADH + Pyruvate  (cytoplasm)
   Genes: g.2187.peg.723 or g.2187.peg.723
   Rhea 23447; KEGG R00703; MetaNetX MNXR101040

10. phosphoenolpyruvate synthase, EC 2.7.9.2
   ATP + H2O + Pyruvate -> AMP + 2 H+ + Phosphoenolpyruvate + phosphate  (cytoplasm)
   Genes: g.2187.peg.400
   MetaNetX MNXR4414

11. Hexokinase (D-Glucose:ATP), EC 2.7.1.1, 2.7.1.2
   ATP + D-glucose -> ADP + D-Glucose 6-phosphate + H+  (cytoplasm)
   Genes: 546268.4.peg.564
   Rhea 17828; KEGG R00299; MetaNetX MNXR100612

12. alpha-D-Glucose 6-phosphate ketol-isomerase, EC 5.3.1.9
   D-Glucose 6-phosphate <-> beta-D-glucose 6-phosphate  (cytoplasm)
   Genes: g.2187.peg.1956 or g.2187.peg.1680
   MetaNetX MNXR69084

13. beta-D-Glucose 6-phosphate ketol-isomerase, EC 5.3.1.9
   beta-D-glucose 6-phosphate <-> D-Fructose 6-phosphate  (cytoplasm)
   Genes: g.2187.peg.1680 or g.2187.peg.1956
   MetaNetX MNXR82946

14. Phosphofructokinase, EC 2.7.1.11
   ATP + D-Fructose 6-phosphate -> ADP + D-Fructose 1,6-bisphosphate + H+  (cytoplasm)
   MetaNetX MNXR102507

15. Fructose-Bisphosphate Aldolase, EC 4.1.2.13
   D-Fructose 1,6-bisphosphate <-> Dihydroxyacetone phosphate + Glyceraldehyde 3-phosphate  (cytoplasm)
   Genes: 546268.4.40_5.peg
   Rhea 14732; KEGG R01068; MetaNetX MNXR99459

16. Triose-Phosphate Isomerase, EC 5.3.1.1
   Dihydroxyacetone phosphate <-> Glyceraldehyde 3-phosphate  (cytoplasm)
   Genes: 546268.4.227_45.peg
   KEGG R01015; MetaNetX MNXR104918

17. Glyceraldehyde-3-Phosphate Dehydrogenase, EC 1.2.1.12, 1.2.1.59
   Glyceraldehyde 3-phosphate + NAD+ + phosphate <-> 3-Phospho-D-glyceroyl phosphate + H+ + NADH  (cytoplasm)
   Genes: 546268.4.407_11.peg
   Rhea 10303; KEGG R01061; MetaNetX MNXR100040

18. D-Glyceraldehyde-3-phosphate:NADP+ oxidoreductase(phosphorylating), EC 1.2.1.13, 1.2.1.59
   Glyceraldehyde 3-phosphate + NADP+ + phosphate <-> 3-Phospho-D-glyceroyl phosphate + H+ + NADPH  (cytoplasm)
   Genes: 546268.4.195_15.peg
   MetaNetX MNXR50925

19. Phosphoglycerate Kinase, EC 2.7.2.3
   3-Phospho-D-glycerate + ATP <-> 3-Phospho-D-glyceroyl phosphate + ADP  (cytoplasm)
   Genes: 546268.4.448_30.peg
   Rhea 14804; KEGG R01512; MetaNetX MNXR102538

20. Fructose-Bisphosphatase, EC 3.1.3.11
   D-Fructose 1,6-bisphosphate + H2O -> D-Fructose 6-phosphate + phosphate  (cytoplasm)
   Genes: 546268.4.1047_8.peg
   MetaNetX MNXR99465

21. Glucose-6-Phosphate Isomerase, EC 5.3.1.9
   D-Glucose 6-phosphate <-> D-Fructose 6-phosphate  (cytoplasm)
   Genes: 546268.4.567_27.peg or 546268.4.68_27.peg
   MetaNetX MNXR102535

22. phosphoglucomutase, EC 5.4.2.2
   beta D-Glucose 1-phosphate <-> beta-D-glucose 6-phosphate  (cytoplasm)
   Genes: g.2187.peg.304 or g.2187.peg.304
   MetaNetX MNXR6562

23. Phosphoglucomutase, EC 5.4.2.2, 5.4.2.5, 5.4.2.8
   D-Glucose 1-phosphate <-> D-Glucose 6-phosphate  (cytoplasm)
   Genes: g.2187.peg.78 or g.2187.peg.304
   KEGG R08639; MetaNetX MNXR102548

24. ATPD-glucose 6-phosphotransferase, EC 2.7.1.1
   ATP + beta D-glucose -> ADP + beta-D-glucose 6-phosphate + H+  (cytoplasm)
   Genes: g.2187.peg.1463
   MetaNetX MNXR5673

25. Phosphofructokinase, EC 2.7.1.11
   ATP + D-Tagatose 6-phosphate -> ADP + H+ + D-Tagatose 1,6-biphosphate  (cytoplasm)
   Genes: g.2187.peg.1373
   MetaNetX MNXR4173

26. Phosphoglycerate Mutase, EC 5.4.2.1, 5.4.2.11, 5.4.2.12
   D-Glycerate 2-phosphate <-> 3-Phospho-D-glycerate  (cytoplasm)
   Genes: 546268.4.61_33.peg
   Rhea 15904; KEGG R01518; MetaNetX MNXR102547

Genes: 546268.4.peg.430, g.2187.peg.982, g.2187.peg.1468, g.2187.peg.74, g.2187.peg.1574, g.2187.peg.1097, 546268.4.1952_3.peg, 546268.4.40_5.peg, 546268.4.1047_8.peg, g.2187.peg.1956, g.2187.peg.1680, 546268.4.407_11.peg, 546268.4.195_15.peg, 546268.4.peg.564, g.2187.peg.1463, g.2187.peg.723, g.2187.peg.573, g.2187.peg.689, g.2187.peg.747, g.2187.peg.1036, g.2187.peg.790, g.2187.peg.1373, 546268.4.567_27.peg, 546268.4.68_27.peg, 546268.4.448_30.peg, 546268.4.61_33.peg, g.2187.peg.78, g.2187.peg.304, g.2187.peg.400, 546268.4.1358_36.peg, 546268.4.227_45.peg